L-cysteine biosynthesis in Eubacterium aggregans

Class: Amino-acid biosynthesis. Proteins placed by automatic annotation (unreviewed entries).

Sub-pathway: L-cysteine from L-serine
Step 2 of 2: cysteine synthase (EC 2.5.1.47). Genes: SAMN04515656_11359 (A0A1H4C2P9), SAMN04515656_11837 (A0A1H4CW81)
  O-acetyl-L-serine + hydrogen sulfide = L-cysteine + acetate [RHEA:14829]
